Archaeosine-tRNA biosynthesis in Thermococcus camini

Class: tRNA modification. Proteins placed by automatic annotation (unreviewed entries).

Member: tRNA-guanine(15) transglycosylase (EC 2.4.2.48). Genes: tgtA (TIRI35C_1006, A0A7G2D723)
  guanosine(15) in tRNA + 7-cyano-7-carbaguanine = 7-cyano-7-carbaguanosine(15) in tRNA + guanine [RHEA:43164]
Other members. Genes: TIRI35C_2000 (A0A7G2DDS7)
